# NEO1
Organism: Gallus gallus

Ligands in cell-cell communication lists:
APP: listed by ConnectomeDB2025; inferred from the human pair; PMID 22782894
CBLN3: listed by ConnectomeDB2025; inferred from the human pair; PMID 24400119, 35544694
DRAXIN (Draxin): listed by ConnectomeDB2025; inferred from the human pair; PMID 29503192
NTN1 (Netrin-1): listed by ConnectomeDB2025; inferred from the human pair; PMID 12810718, 22782894, 29503192, 8861902, 12636918
NTN3 (Netrin-3 (Fragment)): listed by ConnectomeDB2025; inferred from the human pair; PMID 10366627, 15520228
NTN4: listed by ConnectomeDB2025; inferred from the human pair; PMID 17174565, 18719102
RGMA (Repulsive guidance molecule A): listed by ConnectomeDB2025; inferred from the human pair; PMID 15258590
RGMB: listed by ConnectomeDB2025; inferred from the human pair; PMID 19944164